Nitrate reduction (assimilation) in Streptomyces eurocidicus

Class: Nitrogen metabolism. Proteins placed by automatic annotation (unreviewed entries).

Member: assimilatory sulfite reductase (ferredoxin) (EC 1.8.7.1). Genes: AF335_26215 (A0A2N8NQ10)
  hydrogen sulfide + 6 oxidized [2Fe-2S]-[ferredoxin] + 3 H2O = sulfite + 6 reduced [2Fe-2S]-[ferredoxin] + 7 H(+) [RHEA:23132]
